EMBL GEMs Crenothrix polyspora: Inorganic Ion Transport and Metabolism
Organism: Crenothrix polyspora
38 reactions and 27 genes.
The model file names no subsystems; reactions are grouped by the subsystem or pathway that their identifiers have in BiGG, VMH, KEGG or MetaCyc, so a group may be only a fragment of its pathway.

- Arsenate + 2 Reduced glutathione → Arsenite + Oxidized glutathione + H2O in the cytosol. Arsenate reductase (EC 1.20.4.1), encoded by WP_087143568.1.
- H+ [cytosol] + 2 Chloride [periplasm] → 2 Chloride [cytosol] + H+ [periplasm]. Chloride transport out via proton antiport (2:1) (periplasm), no gene assigned.
- 4 Cu+ + 4 H+ + O2 → 4 Cu2+ + 2 H2O in the periplasm. Cuprous Oxidase (Cu+1) (EC 1.16.3), encoded by WP_087143081.1.
- Cu2+ [periplasm] → Cu2+ [cytosol]. Copper transport in via permease (no H+), encoded by WP_087144058.1.
- ATP [cytosol] + Cu2+ [cytosol] + H2O [cytosol] → ADP [cytosol] + H+ [cytosol] + Phosphate [cytosol] + Cu2+ [periplasm]. Copper (Cu+2) ABC transporter (periplasm) (EC 3.6.3.4), encoded by WP_087145070.1.
- Reduced FMN + Methanesulfonate + O2 → Formaldehyde + FMN + H+ + H2O + Sulfite in the cytosol. FMNH2-dependent monooxygenase (methanesulfonate) (EC 1.14.14.5), no gene assigned.
- ATP [cytosol] + H2O [cytosol] + Fe2+ [periplasm] → ADP [cytosol] + Fe2+ [cytosol] + H+ [cytosol] + Phosphate [cytosol]. Iron (II) transport via ABC system (periplasm), encoded by WP_087143079.1.
- Fe2+ [periplasm] → Fe2+ [cytosol]. Iron (+2) transport in via permease (no H+), encoded by WP_087144058.1.
- ATP [cytosol] + H2O [cytosol] + Fe-enterobactin [periplasm] → ADP [cytosol] + Fe-enterobactin [cytosol] + H+ [cytosol] + Phosphate [cytosol]. Fe-enterobactin transport via ABC system (periplasm) (EC 3.6.3.34), no gene assigned.
- Fe-enterobactin + 3 H2O → 3 2,3-dihydroxybenzoylserine + Fe3+ + 3 H+ in the cytosol. Enterochelin Esterase (Fe containing), no gene assigned.
- FADH2 + 2 Fe-enterobactin → 2 Enterochelin + FAD + 2 Fe2+ + 2 H+ in the cytosol. Fe-enterobactin reduction (Fe(III)-unloading), no gene assigned.
- Enterochelin [periplasm] + H+ [periplasm] → H+ [cytosol] + Enterochelin [extracellular space]. Enterochelin transport (secretion periplasm), encoded by WP_087143858.1.
- 4 Fe2+ + 4 H+ + O2 → 4 Fe3+ + 2 H2O in the periplasm. Ferroxidase (EC 1.16.3.1), encoded by WP_087143081.1.
- ATP [cytosol] + H2O [cytosol] + Potassium [periplasm] → ADP [cytosol] + H+ [cytosol] + Potassium [cytosol] + Phosphate [cytosol]. Potassium ABC transporter (periplasm) (EC 3.6.3.12), encoded by WP_087144143.1 and WP_087144144.1 and WP_087144145.1.
- H+ [periplasm] + Potassium [periplasm] → H+ [cytosol] + Potassium [cytosol]. Potassium transport in via proton symport (periplasm), encoded by WP_087143070.1 or WP_087143073.1 or (WP_087143072.1 and WP_087143073.1).
- ATP [cytosol] + H2O [cytosol] + Magnesium [periplasm] → ADP [cytosol] + H+ [cytosol] + Magnesium [cytosol] + Phosphate [cytosol]. Magnesium (Mg+2) ABC transporter (ubtake, periplasm) (EC 3.6.3.2), encoded by WP_087142760.1 or WP_087144433.1 or WP_087145315.1.
- ATP [cytosol] + H2O [cytosol] + Molybdate [periplasm] → ADP [cytosol] + H+ [cytosol] + Molybdate [cytosol] + Phosphate [cytosol]. Molybdate transport via ABC system (periplasm) (EC 3.6.3.29), encoded by WP_087145051.1 and WP_087145052.1 and WP_087145053.1 and WP_087145056.1.
- Nitrous oxide [periplasm] ⇌ Nitrous oxide [cytosol]. Nitrious oxide transport (diffusion), spontaneous (no gene).
- Ammonium [periplasm] ⇌ Ammonium [cytosol]. Ammonia reversible transport (periplasm), encoded by WP_087144085.1 or WP_087144882.1 (can also be spontaneous).
- O2 [periplasm] ⇌ O2 [cytosol]. O2 transport via diffusion (periplasm), spontaneous (no gene).
- H+ [periplasm] + Phosphate [periplasm] ⇌ H+ [cytosol] + Phosphate [cytosol]. Phosphate reversible transport via symport (periplasm), encoded by WP_087144001.1.
- ATP [cytosol] + H2O [cytosol] + Phosphate [periplasm] → ADP [cytosol] + H+ [cytosol] + 2 Phosphate [cytosol]. Phosphate transport via ABC system (uptake, periplasm) (EC 3.6.3.27), encoded by WP_087144178.1 and WP_087144179.1 and WP_087144180.1 and WP_087144181.1.
- ATP [cytosol] + H2O [cytosol] + Salmochelin-S4-Fe-III [periplasm] → ADP [cytosol] + H+ [cytosol] + Phosphate [cytosol] + Salmochelin-S4-Fe-III [cytosol]. Salmochelin S4 Fe III transport via ABC system periplasm, no gene assigned.
- Reduced FMN + 2 Salmochelin-S4-Fe-III → 2 Fe2+ + FMN + 2 H+ + 2 Salmochelin-S4 in the cytosol. Salmochelin S4 Fe III reduction Fe III unloading, no gene assigned.
- H+ [periplasm] + Salmochelin-S4 [periplasm] → H+ [cytosol] + Salmochelin-S4 [extracellular space]. Salmochelin S4 transport secretion periplasm, no gene assigned.
- ATP [cytosol] + H2O [cytosol] + Sulfate [periplasm] → ADP [cytosol] + H+ [cytosol] + Phosphate [cytosol] + Sulfate [cytosol]. Sulfate transport via ABC system (periplasm) (EC 3.6.3.25), encoded by WP_087145051.1 and WP_087145052.1 and WP_087145053.1 and WP_087145056.1.
- ATP [cytosol] + H2O [cytosol] + Thiosulfate [periplasm] → ADP [cytosol] + H+ [cytosol] + Phosphate [cytosol] + Thiosulfate [cytosol]. Thiosulfate transport via ABC system (periplasm) (EC 3.6.3.25), encoded by WP_087145051.1 and WP_087145052.1 and WP_087145053.1 and WP_087145056.1.
- Cadmium [cytosol] + H+ [periplasm] → H+ [cytosol] + Cadmium [periplasm]. Cadmium (Cd+2) transport out via proton antiport (periplasm), encoded by WP_087143297.1.
- Cadmium [periplasm] → Cadmium [cytosol]. Cadmium (+2) transport in via permease (no H+), encoded by WP_087144058.1.
- ATP [cytosol] + Co2+ [cytosol] + H2O [cytosol] → ADP [cytosol] + H+ [cytosol] + Phosphate [cytosol] + Co2+ [periplasm]. Cobalt (Co+2) ABC transporter (periplasm), encoded by WP_087145070.1.
- Co2+ [periplasm] → Co2+ [cytosol]. Cobalt transport in via permease (no H+), encoded by WP_087144058.1.
- Co2+ [cytosol] + H+ [periplasm] → H+ [cytosol] + Co2+ [periplasm]. Cobalt (Co+2) transport out via proton antiport (periplasm), encoded by WP_087143297.1.
- Mn2+ [cytosol] + H+ [periplasm] → H+ [cytosol] + Mn2+ [periplasm]. Manganese (Mn+2) transport out via proton antiport (periplasm), encoded by WP_087143297.1.
- Mn2+ [periplasm] → Mn2+ [cytosol]. Manganese transport in via permease (no H+), encoded by WP_087144058.1.
- Nickel [cytosol] + H+ [periplasm] → H+ [cytosol] + Nickel [periplasm]. Nickle (Ni+2) transport out via proton antiport (periplasm), encoded by WP_087143297.1.
- ATP [cytosol] + H2O [cytosol] + Nickel [periplasm] → ADP [cytosol] + H+ [cytosol] + Nickel [cytosol] + Phosphate [cytosol]. Nickel transport via ABC system (uptake, periplasm) (EC 3.6.3.24), encoded by WP_087145315.1.
- Zinc [cytosol] + H+ [periplasm] → H+ [cytosol] + Zinc [periplasm]. Zinc (Zn+2) transport out via proton antiport (periplasm), encoded by WP_087143297.1.
- Zinc [periplasm] → Zinc [cytosol]. Zinc transport in via permease (no H+), encoded by WP_087144058.1.